Organism: Christiangramia flava JLT2011. Proteins placed by automatic annotation (unreviewed entries).

Member: glycine hydroxymethyltransferase (EC 2.1.2.1). Genes: glyA (GRFL_2549, A0A1L7I7V0)
  (6R)-5,10-methylene-5,6,7,8-tetrahydrofolate + glycine + H2O = (6S)-5,6,7,8-tetrahydrofolate + L-serine [RHEA:15481]
Member: methylenetetrahydrofolate reductase (NADH) (EC 1.5.1.54); methylenetetrahydrofolate reductase [NAD(P)H] (EC 1.5.1.20). Genes: GRFL_2116 (A0A1L7I5F9)
  (6S)-5-methyl-5,6,7,8-tetrahydrofolate + NAD(+) = (6R)-5,10-methylene-5,6,7,8-tetrahydrofolate + NADH + H(+) [RHEA:19821]
Member: methenyltetrahydrofolate cyclohydrolase (EC 3.5.4.9); methylenetetrahydrofolate dehydrogenase (NADP(+)) (EC 1.5.1.5). Genes: folD (GRFL_0756, A0A1L7I1I9)
  (6R)-5,10-methenyltetrahydrofolate + H2O = (6R)-10-formyltetrahydrofolate + H(+) [RHEA:23700]
  (6R)-5,10-methylene-5,6,7,8-tetrahydrofolate + NADP(+) = (6R)-5,10-methenyltetrahydrofolate + NADPH [RHEA:22812]

Pathway: tetrahydrofolate interconversion (one-carbon metabolism) in Christiangramia flava JLT2011.
